Organism: Aerophototrophica crusticola. Proteins placed by automatic annotation (unreviewed entries).

Sub-pathway: protoheme from protoporphyrin-IX
Step 1 of 1: protoporphyrin ferrochelatase (EC 4.98.1.1); coproporphyrin ferrochelatase (EC 4.99.1.9). Genes: hemH (HHL28_15975, A0A858RC60)
  heme b + 2 H(+) = protoporphyrin IX + Fe(2+) [RHEA:22584]
  Fe-coproporphyrin III + 2 H(+) = coproporphyrin III + Fe(2+) [RHEA:49572]

Pathway: protoheme biosynthesis (porphyrin-containing compound metabolism) in Aerophototrophica crusticola.
